Organism: Lysobacter silvisoli. Proteins placed by automatic annotation (unreviewed entries).

Sub-pathway: L-kynurenine from L-tryptophan
Step 1 of 2: tryptophan 2,3-dioxygenase (EC 1.13.11.11). Genes: kynA (DX914_13095, A0A371JZT0)
  L-tryptophan + O2 = N-formyl-L-kynurenine [RHEA:24536]

Pathway: L-tryptophan degradation via kynurenine pathway (amino-acid degradation) in Lysobacter silvisoli.
